One subsystem of AGORA2 Alistipes onderdonkii ERR1022348, a genome-scale metabolic model of Alistipes onderdonkii ERR1022348, version 2.01: 23 reactions and 16 genes.

- 2 ATP + L-glutamine + H2O + Bicarbonate → 2 ADP + Carbamoyl phosphate + L-glutamate + 2 H+ + phosphate in the cytosol. Carbamoyl-Phosphate Synthase (Glutamine-Hydrolysing) (EC 6.3.5.5), encoded by ERR1022348.contigs.RAST.CDS.2776 and ERR1022348.contigs.RAST.CDS.2777.
- L-aspartate + Carbamoyl phosphate → N-Carbamoyl-L-aspartate + H+ + phosphate in the cytosol. aspartate carbamoyltransferase (EC 2.1.3.2), encoded by ERR1022348.contigs.RAST.CDS.2769.
- (S)-dihydroorotate + H2O ⇌ N-Carbamoyl-L-aspartate + H+ in the cytosol. Dihydroorotase (EC 3.5.2.3), encoded by ERR1022348.contigs.RAST.CDS.2778.
- ATP + L-glutamine + H2O + UTP → ADP + CTP + L-glutamate + 2 H+ + phosphate in the cytosol. CTP Synthase (Glutamine) (EC 6.3.4.2), encoded by ERR1022348.contigs.RAST.CDS.672.
- (S)-dihydroorotate + Ubiquinone-8 → Orotate + Ubiquinol-8 in the cytosol. dihydoorotic acid dehydrogenase (quinone8) (EC 1.3.5.2), encoded by (ERR1022348.contigs.RAST.CDS.2774 and ERR1022348.contigs.RAST.CDS.2775) or ERR1022348.contigs.RAST.CDS.2503.
- Orotate + 5-Phospho-alpha-D-ribose 1-diphosphate → Orotidine 5-phosphate + Diphosphate in the cytosol. Orotidine-5-phosphate pyrophosphate phosphoribosyltransferase (EC 2.4.2.10), encoded by ERR1022348.contigs.RAST.CDS.2770.
- H+ + Orotidine 5-phosphate → CO2 + UMP in the cytosol. Orotidine-5-Phosphate Decarboxylase (EC 4.1.1.23), encoded by ERR1022348.contigs.RAST.CDS.2773.
- (S)-dihydroorotate + Menaquinone 8 → Menaquinol 8 + Orotate in the cytosol. dihydroorotic acid (menaquinone-8) (EC 1.3.5.2), encoded by (ERR1022348.contigs.RAST.CDS.2774 and ERR1022348.contigs.RAST.CDS.2775) or ERR1022348.contigs.RAST.CDS.2503.
- ATP + Uridine → ADP + H+ + UMP in the cytosol. Uridine Kinase (ATP:Uridine) (EC 2.7.1.213, 2.7.1.48), encoded by ERR1022348.contigs.RAST.CDS.1726 or ERR1022348.contigs.RAST.CDS.1623.
- Cytidine + dCTP → CMP + dCDP + H+ in the cytosol. cytidine kinase (dCTP:Cytidine) (EC 2.7.1.48), encoded by ERR1022348.contigs.RAST.CDS.1726.
- Cytidine + dUTP → CMP + dUDP + H+ in the cytosol. cytidine kinase (dUTP:Cytidine) (EC 2.7.1.48), encoded by ERR1022348.contigs.RAST.CDS.1726.
- Cytidine + dATP → CMP + dADP + H+ in the cytosol. cytidine kinase (dATP:Cytidine) (EC 2.7.1.48), encoded by ERR1022348.contigs.RAST.CDS.1726.
- Cytidine + dGTP → CMP + dGDP + H+ in the cytosol. cytidine kinase (dGTP:Cytidine) (EC 2.7.1.48), encoded by ERR1022348.contigs.RAST.CDS.1726.
- Cytidine + dTTP → CMP + dTDP + H+ in the cytosol. cytidine kinase (dTTP:Cytidine) (EC 2.7.1.48), encoded by ERR1022348.contigs.RAST.CDS.1726.
- GTP + Uridine → GDP + H+ + UMP in the cytosol. uridine kinase (GTP:Uridine) (EC 2.7.1.48), encoded by ERR1022348.contigs.RAST.CDS.1726 or ERR1022348.contigs.RAST.CDS.1623.
- ITP(3-) + Uridine → H+ + IDP(3-) + UMP in the cytosol. uridine kinase (ITP:Uridine) (EC 2.7.1.48), encoded by ERR1022348.contigs.RAST.CDS.1726 or ERR1022348.contigs.RAST.CDS.1623.
- Uridine + UTP → H+ + UDP + UMP in the cytosol. uridine kinase (UTP:Uridine) (EC 2.7.1.48), encoded by ERR1022348.contigs.RAST.CDS.1726.
- dCTP + Uridine → dCDP + H+ + UMP in the cytosol. uridine kinase (dCTP:Uridine) (EC 2.7.1.48), encoded by ERR1022348.contigs.RAST.CDS.1726.
- dUTP + Uridine → dUDP + H+ + UMP in the cytosol. uridine kinase (dUTP:Uridine) (EC 2.7.1.48), encoded by ERR1022348.contigs.RAST.CDS.1726.
- dATP + Uridine → dADP + H+ + UMP in the cytosol. uridine kinase (dATP:Uridine) (EC 2.7.1.48), encoded by ERR1022348.contigs.RAST.CDS.1726.
- dGTP + Uridine → dGDP + H+ + UMP in the cytosol. uridine kinase (dGTP:Uridine) (EC 2.7.1.48), encoded by ERR1022348.contigs.RAST.CDS.1726.
- dTTP + Uridine → dTDP + H+ + UMP in the cytosol. uridine kinase (dTTP:Uridine) (EC 2.7.1.48), encoded by ERR1022348.contigs.RAST.CDS.1726.
- alpha-D-Ribose 5-phosphate + uracil ⇌ H2O + Pseudouridine 5-phosphate in the cytosol. yUMP synthetase (EC 4.2.1.70), encoded by (ERR1022348.contigs.RAST.CDS.2359 and ERR1022348.contigs.RAST.CDS.1251) or unknown genes and ERR1022348.contigs.RAST.CDS.300 and ERR1022348.contigs.RAST.CDS.490).

Genes: ERR1022348.contigs.RAST.CDS.2769, ERR1022348.contigs.RAST.CDS.2776, ERR1022348.contigs.RAST.CDS.2777, ERR1022348.contigs.RAST.CDS.672, ERR1022348.contigs.RAST.CDS.2774, ERR1022348.contigs.RAST.CDS.2775, ERR1022348.contigs.RAST.CDS.2503, ERR1022348.contigs.RAST.CDS.2778, ERR1022348.contigs.RAST.CDS.2773, ERR1022348.contigs.RAST.CDS.2770, ERR1022348.contigs.RAST.CDS.1726, ERR1022348.contigs.RAST.CDS.1623, ERR1022348.contigs.RAST.CDS.2359, ERR1022348.contigs.RAST.CDS.1251, ERR1022348.contigs.RAST.CDS.300, ERR1022348.contigs.RAST.CDS.490

Subsystem: Pyrimidine synthesis